# RNA processing > pre-mRNA splicing > U2-type-intron-specific major spliceosome > U2 small nuclear ribonucleoprotein particle (snRNP) > U2AF pre-RNA splicing auxiliary factor heterodimer > small subunit U2AF1/U2AF35

Organism: Ananas comosus
Source: MapMan bin assignment (PLAZA 5.0)

Genes assigned to this bin (3):
- Aco000732
- Aco018525
- LOC109725799 (splicing factor U2af small subunit B-like)

Identifier: 16.2.1.2.11.1
Parent bin: RNA processing > pre-mRNA splicing > U2-type-intron-specific major spliceosome > U2 small nuclear ribonucleoprotein particle (snRNP) > U2AF pre-RNA splicing auxiliary factor heterodimer
